MapMan bin: External stimuli response > light > red/far red light > phytochrome-mediated agravitropism
Species: Schrenkiella parvula
Database: MapMan bin assignment (PLAZA 5.0)
Identifier: 26.1.1.8
Parent bin: External stimuli response > light > red/far red light
Child terms with annotated genes: External stimuli response > light > red/far red light > phytochrome-mediated agravitropism > regulator (GIL1) (1)

External stimuli response > light > red/far red light > phytochrome-mediated agravitropism > regulator (GIL1) (1):
Sp6g20660
